A KEGG organism pathway
Organism: Spirosoma oryzicola (Prokaryotes > Bacteria > Bacteroidota > Spirosoma)
Genes are placed on KEGG's reference pathway by orthology. The organism may not use every step.

[Interactions and regulation (reference wiring, genes placed by orthology)]
- LQ777_08295 [MMAB] activates Cob(II)alamin by binding.
- Cobamide coenzyme activates scpA/LQ777_03725 [MUT].
- Cobamide coenzyme binds meaB.
- meaB binds scpA/LQ777_03725 [MUT].

[Genes]
- LQ777_08295: cob(I)yrinic acid a,c-diamide adenosyltransferase [K00798; EC 2.5.1.17]
- meaB (LQ777_17670): methylmalonyl Co-A mutase-associated GTPase MeaB [K07588; EC 3.6.5.-]
- scpA (LQ777_03720): methylmalonyl-CoA mutase [K01847; EC 5.4.99.2]
- LQ777_03725: methylmalonyl-CoA mutase family protein [K01847; EC 5.4.99.2]
- metH (LQ777_06170): methionine synthase [K00548; EC 2.1.1.13]

The pathway described above: Cobalamin transport and metabolism - Spirosoma oryzicola
KEGG pathway soq04980
Class: Organismal Systems > Digestive system
